Citric Acid Cycle in Halomonas taeanensis BH539
Subsystem of EMBL GEMs Halomonas taeanensis BH539, a genome-scale metabolic model of Halomonas taeanensis BH539. It holds 12 reactions and 17 genes.
The model file names no subsystems; reactions are grouped by the subsystem or pathway that their identifiers have in BiGG, VMH, KEGG or MetaCyc, so a group may be only a fragment of its pathway.

- CoA + S Succinyldihydrolipoamide → Succinyl-CoA + Dihydrolipoamide in the cytosol. Oxoglutarate dehydrogenase (dihydrolipoamide S-succinyltransferase) (EC 2.3.1.61), encoded by WP_092526254.1.
- ATP + CoA + Succinate ⇌ ADP + Phosphate + Succinyl-CoA in the cytosol. Succinyl-CoA synthetase (ADP-forming) (EC 6.2.1.5), encoded by WP_092526245.1 and WP_092526248.1.
- Fumarate + H2O ⇌ L-Malate in the cytosol. Fumarase (EC 4.2.1.2), encoded by WP_092524055.1 or WP_092527418.1.
- L-Malate + Ubiquinone-8 → Oxaloacetate + Ubiquinol-8 in the cytosol. Malate dehydrogenase (ubiquinone 8 as acceptor), encoded by WP_092523498.1.
- Acetyl-CoA + H2O + Oxaloacetate → Citrate + CoA + H+ in the cytosol. Citrate synthase (EC 2.3.3.3), encoded by WP_092526270.1.
- Citrate ⇌ Isocitrate in the cytosol. Aconitase (EC 4.2.1.3), encoded by WP_092522907.1 or WP_092528732.1.
- Cis-Aconitate + H2O ⇌ Isocitrate in the cytosol. Aconitase (half-reaction B, Isocitrate hydro-lyase) (EC 4.2.1.3), encoded by WP_092522907.1 or WP_092528732.1.
- Isocitrate + NADP+ ⇌ 2-Oxoglutarate + CO2 + NADPH in the cytosol. Isocitrate dehydrogenase (NADP) (EC 1.1.1.42), encoded by WP_092526132.1.
- 2-Oxoglutarate + CoA + NAD+ → CO2 + NADH + Succinyl-CoA in the cytosol. 2-Oxogluterate dehydrogenase (EC 2.3.1.61), encoded by WP_092526251.1 and WP_092526254.1 and WP_092526257.1.
- Citrate ⇌ Cis-Aconitate + H2O in the cytosol. Aconitase (half-reaction A, Citrate hydro-lyase) (EC 4.2.1.3), encoded by WP_092522907.1 or WP_092528732.1.
- L-Malate + Menaquinone 8 → Menaquinol 8 + Oxaloacetate in the cytosol. Malate dehydrogenase (menaquinone 8 as acceptor), encoded by WP_092523498.1.
- FADH2 + Fumarate → FAD + Succinate in the cytosol. Succinate dehydrogenase (EC 1.3.5.1), encoded by WP_092525204.1 or (WP_092526260.1 and WP_092526263.1 and WP_092526265.1 and WP_092526268.1).

Genes: WP_092522907.1, WP_092528732.1, WP_092526254.1, WP_092526251.1, WP_092526257.1, WP_092526270.1, WP_092524055.1, WP_092527418.1, WP_092526132.1, WP_092523498.1, WP_092525204.1, WP_092526260.1, WP_092526263.1, WP_092526265.1, WP_092526268.1, WP_092526245.1, WP_092526248.1